L-lysine degradation via saccharopine pathway in Elstera cyanobacteriorum

Class: Amino-acid degradation. Proteins placed by automatic annotation (unreviewed entries).

Sub-pathway: glutaryl-CoA from L-lysine
Step 6 of 6: dihydrolipoyllysine-residue succinyltransferase (EC 2.3.1.61). Genes: CHR90_15995 (A0A255XKN4)
  N(6)-[(R)-dihydrolipoyl]-L-lysyl-[protein] + succinyl-CoA = N(6)-[(R)-S(8)-succinyldihydrolipoyl]-L-lysyl-[protein] + CoA [RHEA:15213]
